# Base excision repair - Candidatus Doolittlea endobia
KEGG pathway den03410
Organism: Candidatus Doolittlea endobia (Prokaryotes > Bacteria > Enterobacteria > Doolittlea)
Projected from a reference pathway through KEGG orthologs, so not all of it need apply to this organism.
Class: Genetic Information Processing > Replication and repair

Base excision repair (BER) is the predominant DNA damage repair pathway for the processing of small base lesions, derived from oxidation and alkylation damages. BER is normally defined as DNA repair initiated by lesion-specific DNA glycosylases and completed by either of the two sub-pathways: short-patch BER where only one nucleotide is replaced and long-patch BER where 2-13 nucleotides are replaced. Each sub-pathway of BER relies on the formation of protein complexes that assemble at the site of the DNA lesion and facilitate repair in a coordinated fashion. This process of complex formation appears to provide an increase in specificity and efficiency to the BER pathway, thereby facilitating the maintenance of genome integrity by preventing the accumulation of highly toxic repair intermediates.

Genes:
nth (MHIR_DE00677): Endonuclease III [K10773; EC 3.2.2.-, 4.2.99.18]
ung (MHIR_DE00147): Uracil-DNA glycosylase [K03648; EC 3.2.2.27]
mutY (MHIR_DE00655): A/G-specific adenine glycosylase [K03575; EC 3.2.2.31]
recJ (MHIR_DE00197): Single-stranded-DNA-specific exonuclease RecJ [K07462; EC 3.1.-.-]
ligA (MHIR_DE00659): DNA ligase [K01972; EC 6.5.1.2]
